Organism: Krasilnikovia cinnamomea. Proteins placed by automatic annotation (unreviewed entries).

Member: pyridoxal 5'-phosphate synthase (glutamine hydrolyzing) (EC 4.3.3.6). Genes: pdxS (EV385_0748, A0A4Q7ZFC0)
  aldehydo-D-ribose 5-phosphate + D-glyceraldehyde 3-phosphate + L-glutamine = pyridoxal 5'-phosphate + L-glutamate + phosphate + 3 H2O + H(+) [RHEA:31507]
Member: pyridoxal 5'-phosphate synthase (glutamine hydrolyzing) (EC 4.3.3.6); glutaminase (EC 3.5.1.2). Genes: pdxT (EV385_0747, A0A4Q7ZFU6)
  aldehydo-D-ribose 5-phosphate + D-glyceraldehyde 3-phosphate + L-glutamine = pyridoxal 5'-phosphate + L-glutamate + phosphate + 3 H2O + H(+) [RHEA:31507]
  L-glutamine + H2O = L-glutamate + NH4(+) [RHEA:15889]

Pathway: pyridoxal 5'-phosphate biosynthesis (cofactor biosynthesis) in Krasilnikovia cinnamomea.
